Pathway: Non-homologous end-joining - Dyadobacter fermentans
KEGG pathway dfe03450
Organism: Dyadobacter fermentans (Prokaryotes > Bacteria > Bacteroidota > Dyadobacter)
Derived from the reference map by orthology, which does not show that the pathway is active here.
Class: Genetic Information Processing > Replication and repair

[Genes]
- Dfer_3084: Ku protein [K10979]
- Dfer_3085: DNA polymerase LigD, polymerase domain protein [K01971; EC 6.5.1.1]
- Dfer_0365: DNA ligase D [K01971; EC 6.5.1.1]
